Vitamin B6 metabolism - Marinilongibacter aquaticus
KEGG pathway maqa00750
Organism: Marinilongibacter aquaticus (Prokaryotes > Bacteria > Bacteroidota > Marinilongibacter)
Projected from a reference pathway through KEGG orthologs, so not all of it need apply to this organism.
Only part of this genome's gene assignments is listed here.
Class: Metabolism > Metabolism of cofactors and vitamins

[Reactions]
- Pyridoxine phosphate => Pyridoxal phosphate. Pyridoxine phosphate + Oxygen <=> Hydrogen peroxide + Pyridoxal phosphate (R00278, EC 1.4.3.5). Catalysed by pyridoxamine 5'-phosphate oxidase: pdxH (LAG90_17495).
- O-Phospho-4-hydroxy-L-threonine => 4-Hydroxy-L-threonine. O-Phospho-4-hydroxy-L-threonine + H2O <=> 4-Hydroxy-L-threonine + Orthophosphate (R05086, EC 4.2.3.1). Catalysed by threonine synthase: thrC (LAG90_03620).
- Pyridoxine <=> Pyridoxal. Pyridoxine + Oxygen <=> Pyridoxal + Hydrogen peroxide (R01711, EC 1.4.3.5). Catalysed by pyridoxamine 5'-phosphate oxidase: pdxH.
- Pyridoxamine phosphate => Pyridoxal phosphate. Pyridoxamine phosphate + H2O + Oxygen <=> Pyridoxal phosphate + Ammonia + Hydrogen peroxide (R00277, EC 1.4.3.5). Catalysed by pyridoxamine 5'-phosphate oxidase: pdxH.
- Pyridoxamine <=> Pyridoxal. Pyridoxamine + H2O + Oxygen <=> Pyridoxal + Ammonia + Hydrogen peroxide (R01710, EC 1.4.3.5). Catalysed by pyridoxamine 5'-phosphate oxidase: pdxH.
